Glycolysis / Gluconeogenesis - Octadecabacter arcticus
KEGG pathway oar00010
Organism: Octadecabacter arcticus (Prokaryotes > Bacteria > Alphaproteobacteria > Octadecabacter)
The steps and any description are KEGG's general ones. This genome's genes are matched to them by orthology.
Class: Metabolism > Carbohydrate metabolism

Glycolysis is the process of converting glucose into pyruvate and generating small amounts of ATP (energy) and NADH (reducing power). It is a central pathway that produces important precursor metabolites: six-carbon compounds of glucose-6P and fructose-6P and three-carbon compounds of glycerone-P, glyceraldehyde-3P, glycerate-3P, phosphoenolpyruvate, and pyruvate. Acetyl-CoA, another important precursor metabolite, is produced by oxidative decarboxylation of pyruvate. When the enzyme genes of this pathway are examined in completely sequenced genomes, the reaction steps of three-carbon compounds from glycerone-P to pyruvate form a conserved core module, which is found in almost all organisms and which sometimes contains operon structures in bacterial genomes. Gluconeogenesis is a synthesis pathway of glucose from noncarbohydrate precursors. It is essentially a reversal of glycolysis with minor variations of alternative paths.

[Gluconeogenesis, oxaloacetate => fructose-6P (module M00003, complete in this genome)]
1) Oxaloacetate => Phosphoenolpyruvate. ATP + Oxaloacetate <=> ADP + Phosphoenolpyruvate + CO2 (R00341, EC 4.1.1.49). Catalysed by phosphoenolpyruvate carboxykinase (ATP): pckA (OA238_c02270).
2) Phosphoenolpyruvate <=> 2-Phospho-D-glycerate. 2-Phospho-D-glycerate <=> Phosphoenolpyruvate + H2O (R00658, EC 4.2.1.11). Catalysed by enolase 1/2/3: eno (OA238_c22290).
3) 2-Phospho-D-glycerate <=> 3-Phospho-D-glycerate (R01518, EC 5.4.2.12). Catalysed by 2,3-bisphosphoglycerate-independent phosphoglycerate mutase: gpmI (OA238_c00690).
4) 3-Phospho-D-glycerate <=> 3-Phospho-D-glyceroyl phosphate. ATP + 3-Phospho-D-glycerate <=> ADP + 3-Phospho-D-glyceroyl phosphate (R01512, EC 2.7.2.3). Catalysed by phosphoglycerate kinase: pgk (OA238_c11080).
5) 3-Phospho-D-glyceroyl phosphate <=> D-Glyceraldehyde 3-phosphate. D-Glyceraldehyde 3-phosphate + Orthophosphate + NAD+ <=> 3-Phospho-D-glyceroyl phosphate + NADH + H+ (R01061, EC 1.2.1.12). Catalysed by glyceraldehyde 3-phosphate dehydrogenase (phosphorylating): gapA2 (OA238_c11820), gapB (OA238_c11830).
6) D-Glyceraldehyde 3-phosphate <=> Glycerone phosphate (R01015, EC 5.3.1.1). Catalysed by triosephosphate isomerase (TIM): tpiA1 (OA238_c12960).
7) Glycerone phosphate + D-Glyceraldehyde 3-phosphate <=> D-Fructose 1,6-bisphosphate. D-Fructose 1,6-bisphosphate <=> Glycerone phosphate + D-Glyceraldehyde 3-phosphate (R01068, EC 4.1.2.13). Catalysed by fructose-bisphosphate aldolase, class I: fda (OA238_c11070); fructose-bisphosphate aldolase, class II: OA238_c00440, OA238_c34910, OA238_c42180, OA238_c43190.
8) D-Fructose 1,6-bisphosphate => D-Fructose 6-phosphate. D-Fructose 1,6-bisphosphate + H2O <=> D-Fructose 6-phosphate + Orthophosphate (R00762, EC 3.1.3.11). Catalysed by fructose-1,6-bisphosphatase I / sedoheptulose-1,7-bisphosphatase: fbp3 (OA238_c43200); fructose-1,6-bisphosphatase I: fbp1 (OA238_c00430), fbp2 (OA238_c42190); fructose-1,6-bisphosphatase II / sedoheptulose-1,7-bisphosphatase: glpX (OA238_c05650).

[Pyruvate oxidation, pyruvate => acetyl-CoA (module M00307, complete in this genome)]
1) Pyruvate + Thiamin diphosphate => 2-(alpha-Hydroxyethyl)thiamine diphosphate. Pyruvate + Thiamin diphosphate <=> 2-(alpha-Hydroxyethyl)thiamine diphosphate + CO2 (R00014, EC 1.2.4.1). Catalysed by pyruvate dehydrogenase E1 component subunit alpha: pdhA (OA238_c11040); pyruvate dehydrogenase E1 component subunit beta: pdhB (OA238_c11030); pyruvate dehydrogenase E1 component: OA238_160p1370.
2) 2-(alpha-Hydroxyethyl)thiamine diphosphate + Enzyme N6-(lipoyl)lysine <=> [Dihydrolipoyllysine-residue acetyltransferase] S-acetyldihydrolipoyllysine + Thiamin diphosphate (R03270, EC 1.2.4.1). Catalysed by pyruvate dehydrogenase E1 component subunit alpha: pdhA; pyruvate dehydrogenase E1 component subunit beta: pdhB; pyruvate dehydrogenase E1 component: OA238_160p1370.
3) [Dihydrolipoyllysine-residue acetyltransferase] S-acetyldihydrolipoyllysine <=> Acetyl-CoA + Enzyme N6-(dihydrolipoyl)lysine. Acetyl-CoA + Enzyme N6-(dihydrolipoyl)lysine <=> CoA + [Dihydrolipoyllysine-residue acetyltransferase] S-acetyldihydrolipoyllysine (R02569, EC 2.3.1.12). Catalysed by pyruvate dehydrogenase E2 component (dihydrolipoyllysine-residue acetyltransferase): pdhC1 (OA238_c11020), pdhC2 (OA238_c43220).
  Alternative to steps 1-3: Pyruvate => Acetyl-CoA. Pyruvate + CoA + NAD+ <=> Acetyl-CoA + CO2 + NADH + H+ (R00209, EC 1.2.1.104). Catalysed by pyruvate dehydrogenase E1 component subunit alpha: pdhA; pyruvate dehydrogenase E1 component subunit beta: pdhB; pyruvate dehydrogenase E1 component: OA238_160p1370; dihydrolipoyl dehydrogenase: lpdA1 (OA238_c04150), lpdA2 (OA238_c11670), lpdA4 (OA238_c43210); pyruvate dehydrogenase E2 component (dihydrolipoyllysine-residue acetyltransferase): pdhC1, pdhC2.
4) Enzyme N6-(dihydrolipoyl)lysine <=> Enzyme N6-(lipoyl)lysine. Enzyme N6-(dihydrolipoyl)lysine + NAD+ <=> Enzyme N6-(lipoyl)lysine + NADH + H+ (R07618, EC 1.8.1.4). Catalysed by dihydrolipoyl dehydrogenase: lpdA1, lpdA2, lpdA4.

[Glycolysis (Embden-Meyerhof pathway), glucose => pyruvate (module M00001, partly present)]
1) alpha-D-Glucose => alpha-D-Glucose 6-phosphate. ATP + alpha-D-Glucose <=> ADP + alpha-D-Glucose 6-phosphate (R01786, EC 2.7.1.2). Catalysed by glucokinase: glk1 (OA238_c14750), glk2 (OA238_c40230).
2) alpha-D-Glucose 6-phosphate <=> D-Fructose 6-phosphate (R13199, EC 5.3.1.9). Catalysed by glucose-6-phosphate isomerase: pgi (OA238_c22030).
3) D-Fructose 6-phosphate => D-Fructose 1,6-bisphosphate. Reaction R00756 or R05805. No gene is listed for this step.
4) D-Fructose 1,6-bisphosphate <=> Glycerone phosphate + D-Glyceraldehyde 3-phosphate. Reaction R01068 (fda, OA238_c00440, OA238_c34910, OA238_c42180, OA238_c43190), as in step 7 of module M00003.
5) Glycerone phosphate <=> D-Glyceraldehyde 3-phosphate. Reaction R01015 (tpiA1), as in step 6 of module M00003.
6) D-Glyceraldehyde 3-phosphate <=> 3-Phospho-D-glyceroyl phosphate. Reaction R01061 (gapA2, gapB), as in step 5 of module M00003.
7) 3-Phospho-D-glyceroyl phosphate <=> 3-Phospho-D-glycerate. Reaction R01512 (pgk), as in step 4 of module M00003.
8) 3-Phospho-D-glycerate <=> 2-Phospho-D-glycerate. Reaction R01518 (gpmI), as in step 3 of module M00003.
9) 2-Phospho-D-glycerate <=> Phosphoenolpyruvate. Reaction R00658 (eno), as in step 2 of module M00003.
10) Phosphoenolpyruvate => Pyruvate. ATP + Pyruvate <=> ADP + Phosphoenolpyruvate (R00200, EC 2.7.1.40). Catalysed by pyruvate kinase: pykF (OA238_c37120).

[Further reactions]
  alpha-D-Glucose <=> beta-D-Glucose (R01602, EC 5.1.3.3). Catalysed by aldose 1-epimerase: galM (OA238_c36040).
  beta-D-Glucose => beta-D-Glucose 6-phosphate. ATP + beta-D-Glucose <=> ADP + beta-D-Glucose 6-phosphate (R01600, EC 2.7.1.2). Catalysed by glucokinase: glk1, glk2.
  alpha-D-Glucose 6-phosphate <=> beta-D-Glucose 6-phosphate (R02739, EC 5.3.1.9). Catalysed by glucose-6-phosphate isomerase: pgi.
  alpha-D-Glucose 6-phosphate <=> beta-D-Fructose 6-phosphate (R02740, EC 5.3.1.9). Catalysed by glucose-6-phosphate isomerase: pgi.
  Pyruvate <=> Phosphoenolpyruvate. ATP + Pyruvate + Orthophosphate <=> AMP + Phosphoenolpyruvate + Diphosphate (R00206, EC 2.7.9.1). Catalysed by pyruvate, orthophosphate dikinase: ppdK (OA238_c27050).
  Acetate => Acetyl-CoA. ATP + Acetate + CoA <=> AMP + Diphosphate + Acetyl-CoA (R00235, EC 6.2.1.1). Catalysed by acetyl-CoA synthetase: acsA1 (OA238_c25060), acsA2 (OA238_c47430).
  Acetaldehyde <=> Acetate. Acetaldehyde + NAD+ + H2O <=> Acetate + NADH + H+ (R00710, EC 1.2.1.3). Catalysed by aldehyde dehydrogenase (NAD+): OA238_c31390, OA238_c34210, OA238_c35010, OA238_c44970, OA238_c47800.
  Ethanol <=> Acetaldehyde. Ethanol + NAD+ <=> Acetaldehyde + NADH + H+ (R00754, EC 1.1.1.1). Catalysed by S-(hydroxymethyl)glutathione dehydrogenase / alcohol dehydrogenase: adhI (OA238_c26640).
  D-Glucose 1-phosphate <=> alpha-D-Glucose 6-phosphate (R00959, EC 5.4.2.2). Catalysed by phosphoglucomutase: pgm (OA238_c34200).

[Compounds on the reference map, across all species]
Pyruvate; Acetyl-CoA; D-Glucose; Acetate; Oxaloacetate; Thiamin diphosphate; Phosphoenolpyruvate; Acetaldehyde; D-Fructose 6-phosphate; D-Glucose 1-phosphate; Glycerone phosphate; D-Glyceraldehyde 3-phosphate; (S)-Lactate; 3-Phospho-D-glycerate; beta-D-Glucose; 3-Phospho-D-glyceroyl phosphate; alpha-D-Glucose; D-Fructose 1,6-bisphosphate; Ethanol; 2-Phospho-D-glycerate; alpha-D-Glucose 6-phosphate; 2,3-Bisphospho-D-glycerate; beta-D-Glucose 6-phosphate; Salicin; 2-(alpha-Hydroxyethyl)thiamine diphosphate; Arbutin; Arbutin 6-phosphate; Salicin 6-phosphate; Enzyme N6-(lipoyl)lysine; Enzyme N6-(dihydrolipoyl)lysine; [Dihydrolipoyllysine-residue acetyltransferase] S-acetyldihydrolipoyllysine

[Modules complete in this genome]
  Glycolysis, core module involving three-carbon compounds (M00002)
  Gluconeogenesis, oxaloacetate => fructose-6P (M00003)
  Pyruvate oxidation, pyruvate => acetyl-CoA (M00307)

[Related pathways]
  Citrate cycle (TCA cycle); Pentose phosphate pathway; Starch and sucrose metabolism; Pyruvate metabolism; Propanoate metabolism; Carbon fixation by Calvin cycle
